A KEGG organism pathway
Organism: Paraurantiacibacter namhicola (Prokaryotes > Bacteria > Alphaproteobacteria > Paraurantiacibacter)
Projected from a reference pathway through KEGG orthologs, so not all of it need apply to this organism.

## Reaction sequence 1
1. Phosphoenolpyruvate + CO2 => Oxaloacetate. Orthophosphate + Oxaloacetate <=> H2O + Phosphoenolpyruvate + CO2 (R00345, EC 4.1.1.31). Catalysed by phosphoenolpyruvate carboxylase: ppc (A6F65_02450).
2. Oxaloacetate => (S)-Malate. (S)-Malate + NAD+ <=> Oxaloacetate + NADH + H+ (R00342, EC 1.1.1.37). Catalysed by malate dehydrogenase: mdh (A6F65_01349).

## Reaction sequence 2
1. (S)-Malate <=> Pyruvate + CO2. (S)-Malate + NADP+ <=> Pyruvate + CO2 + NADPH + H+ (R00216, EC 1.1.1.40). Catalysed by malate dehydrogenase (oxaloacetate-decarboxylating)(NADP+): tme (A6F65_00234).
2. Pyruvate => Phosphoenolpyruvate. ATP + Pyruvate + Orthophosphate <=> AMP + Phosphoenolpyruvate + Diphosphate (R00206, EC 2.7.9.1). Catalysed by pyruvate, orthophosphate dikinase: ppdK (A6F65_01724).

## Reaction sequence 3 (genes listed for only part of it)
1. CO2 + D-Ribulose 1,5-bisphosphate => 3-Phospho-D-glycerate. Reaction R00024. No gene is listed for this step.
2. 3-Phospho-D-glycerate => 3-Phospho-D-glyceroyl phosphate. ATP + 3-Phospho-D-glycerate <=> ADP + 3-Phospho-D-glyceroyl phosphate (R01512, EC 2.7.2.3). Catalysed by phosphoglycerate kinase: pgk (A6F65_01549).
3. 3-Phospho-D-glyceroyl phosphate => D-Glyceraldehyde 3-phosphate. D-Glyceraldehyde 3-phosphate + Orthophosphate + NAD+ <=> 3-Phospho-D-glyceroyl phosphate + NADH + H+ (R01061, EC 1.2.1.12). Catalysed by glyceraldehyde 3-phosphate dehydrogenase (phosphorylating): gapA (A6F65_01548).
4. D-Glyceraldehyde 3-phosphate <=> Glycerone phosphate (R01015, EC 5.3.1.1). Catalysed by triosephosphate isomerase (TIM): tpiA (A6F65_01767).
5. D-Glyceraldehyde 3-phosphate + Glycerone phosphate => D-Fructose 1,6-bisphosphate. D-Fructose 1,6-bisphosphate <=> Glycerone phosphate + D-Glyceraldehyde 3-phosphate (R01068, EC 4.1.2.13). Catalysed by fructose-bisphosphate aldolase, class I: fda (A6F65_01551).
6. D-Fructose 1,6-bisphosphate => D-Fructose 6-phosphate. D-Fructose 1,6-bisphosphate + H2O <=> D-Fructose 6-phosphate + Orthophosphate (R00762, EC 3.1.3.11). Catalysed by fructose-1,6-bisphosphatase II / sedoheptulose-1,7-bisphosphatase: glpX (A6F65_00302).
7. D-Fructose 6-phosphate + D-Glyceraldehyde 3-phosphate <=> D-Erythrose 4-phosphate + D-Xylulose 5-phosphate (R01067, EC 2.2.1.1). Catalysed by transketolase: tktA (A6F65_01547).
8. D-Erythrose 4-phosphate + Glycerone phosphate => Sedoheptulose 1,7-bisphosphate. Sedoheptulose 1,7-bisphosphate <=> Glycerone phosphate + D-Erythrose 4-phosphate (R01829, EC 4.1.2.13). Catalysed by fructose-bisphosphate aldolase, class I: fda.
9. From the product of step 7: D-Erythrose 4-phosphate + D-Fructose 6-phosphate => Sedoheptulose 7-phosphate + D-Glyceraldehyde 3-phosphate. Sedoheptulose 7-phosphate + D-Glyceraldehyde 3-phosphate <=> D-Erythrose 4-phosphate + D-Fructose 6-phosphate (R08575, EC 2.2.1.2). Catalysed by transaldolase: tal (A6F65_02434).
10. From the product of step 8: Sedoheptulose 1,7-bisphosphate => Sedoheptulose 7-phosphate. Sedoheptulose 1,7-bisphosphate + H2O <=> Sedoheptulose 7-phosphate + Orthophosphate (R01845, EC 3.1.3.11, 3.1.3.37). Catalysed by fructose-1,6-bisphosphatase II / sedoheptulose-1,7-bisphosphatase: glpX.
11. Sedoheptulose 7-phosphate + D-Glyceraldehyde 3-phosphate <=> D-Ribose 5-phosphate + D-Xylulose 5-phosphate (R01641, EC 2.2.1.1). Catalysed by transketolase: tktA.
12. D-Ribose 5-phosphate <=> D-Ribulose 5-phosphate (R01056, EC 5.3.1.6). Catalysed by ribose 5-phosphate isomerase B: rpiB (A6F65_01620).
13. From the product of step 11: D-Xylulose 5-phosphate => D-Ribulose 5-phosphate. D-Ribulose 5-phosphate <=> D-Xylulose 5-phosphate (R01529, EC 5.1.3.1). Catalysed by ribulose-phosphate 3-epimerase: rpe (A6F65_00532).
14. D-Ribulose 5-phosphate => D-Ribulose 1,5-bisphosphate. Reaction R01523. No gene is listed for this step.

## Further reactions
- Oxaloacetate => Phosphoenolpyruvate. ATP + Oxaloacetate <=> ADP + Phosphoenolpyruvate + CO2 (R00341, EC 4.1.1.49). Catalysed by phosphoenolpyruvate carboxykinase (ATP): pckA (A6F65_01174).

Name of this pathway: Carbon fixation in photosynthetic organisms - Paraurantiacibacter namhicola
KEGG pathway anh00710
Class: Metabolism > Energy metabolism

## Modules complete in this genome
- CAM (Crassulacean acid metabolism), dark (M00168)
- CAM (Crassulacean acid metabolism), light (M00169)
